1,4-dihydroxy-2-naphthoate biosynthesis in Formosa sediminum

Class: Quinol/quinone metabolism. Proteins placed by automatic annotation (unreviewed entries).

Sub-pathway: 1,4-dihydroxy-2-naphthoate from chorismate
Step 2 of 7: 2-succinyl-5-enolpyruvyl-6-hydroxy-3-cyclohexene-1-carboxylic-acid synthase (EC 2.2.1.9). Genes: menD (FNB79_12380, A0A516GT86)
  isochorismate + 2-oxoglutarate + H(+) = 5-enolpyruvoyl-6-hydroxy-2-succinyl-cyclohex-3-ene-1-carboxylate + CO2 [RHEA:25593]
Step 6 of 7: 1,4-dihydroxy-2-naphthoyl-CoA synthase (EC 4.1.3.36). Genes: menB (FNB79_12395, A0A516GT93)
  2-succinylbenzoyl-CoA + H(+) = 1,4-dihydroxy-2-naphthoyl-CoA + H2O [RHEA:26562]
